MapMan bin: RNA processing > RNA 3'-end processing > mRNA polyadenylation > poly(A) RNA polymerase activity > poly(A) RNA polymerase regulatory protein
Species: Oryza sativa ssp. japonica
Database: MapMan bin assignment (PLAZA 5.0)
Identifier: 16.3.1.1.2
Parent bin: RNA processing > RNA 3'-end processing > mRNA polyadenylation > poly(A) RNA polymerase activity

Genes assigned to this bin (2):
- LOC4340509 (polyadenylate-binding protein 2)
- LOC4330785 (polyadenylate-binding protein 2)
